Adamts3
Organism: Rattus norvegicus (translated from human by orthology)
Evidence: text mining, prediction, high-throughput screens or automatic expansion of pathway diagrams; not curated as such by hand
Identifier: A0A8I5ZMX2

Text-mined or predicted regulation:
Transcription factors without a cited paper, each regulates transcription of Adamts3: A0A0G2JSI8 [RegNetwork, TRED, DoRothEA confidence D]; A0A8I5ZJF5, A6JL60, Erg, F7EYG9, Hmbox1, Meis2, Pax8, Pknox1 [ReMap, DoRothEA confidence D]; A0A8I5ZMQ8, Egr1, Fos, Mitf, Prdm14, Spi1, Tfap2c, Zfp263 [PAZAR, DoRothEA confidence D]; A6IXY6, A6K7B1, A6KID6, Cebpb, Ep300, Hnf4g, Hsf1, Rxra, Sp1 [ENCODE-distal]; Foxa1, Hnf4a [ENCODE-distal, PAZAR, DoRothEA confidence D]